# Nutrient uptake > phosphorus assimilation > phosphate homeostasis

Organism: Daucus carota
Source: MapMan bin assignment (PLAZA 5.0)

Nutrient uptake > phosphorus assimilation > phosphate homeostasis > E2 ubiquitin-conjugating protein (PHO2) (2):
DCAR_008041, DCAR_022945

Nutrient uptake > phosphorus assimilation > phosphate homeostasis > E3 ubiquitin ligase (NLA) (2):
DCAR_012394 DCAR_018335

Identifier: 25.3.3
Parent bin: Nutrient uptake > phosphorus assimilation
Child terms with annotated genes: Nutrient uptake > phosphorus assimilation > phosphate homeostasis > E2 ubiquitin-conjugating protein (PHO2) (2); Nutrient uptake > phosphorus assimilation > phosphate homeostasis > E3 ubiquitin ligase (NLA) (2)
